MapMan bin: RNA biosynthesis > transcriptional regulation > transcription factor (PLATZ)
Species: Asparagus officinalis
Database: MapMan bin assignment (PLAZA 5.0)
Identifier: 15.5.41
Parent bin: RNA biosynthesis > transcriptional regulation

Genes assigned to this bin (11):
- evm.TU.AsparagusV1_01.1639.V1.1
- evm.TU.AsparagusV1_01.935.V1.1
- evm.TU.AsparagusV1_01.99.V1.1
- evm.TU.AsparagusV1_04.1696.V1.1
- evm.TU.AsparagusV1_04.3547.V1.1
- evm.TU.AsparagusV1_04.945.V1.1
- evm.TU.AsparagusV1_05.1566.V1.1
- evm.TU.AsparagusV1_05.3312.V1.1
- evm.TU.AsparagusV1_06.127.V1.1
- evm.TU.AsparagusV1_08.236.V1.1
- evm.TU.AsparagusV1_10.354.V1.1
